Cmpk2
Organism: Rattus norvegicus (translated from human by orthology)
Evidence: text mining, prediction, high-throughput screens or automatic expansion of pathway diagrams; not curated as such by hand
Identifier: D3ZC63

Text-mined or predicted regulation:
- Transcription factors without a cited paper, each regulates transcription of Cmpk2: A0A8I5ZMQ8, A6IHU9, E2f4, Egr1, Ets1, Fos, Foxa1, Mitf, Prdm14, Tal1, Tfap2c, Tp53 [PAZAR, DoRothEA confidence D]; F7EYG9 [ENCODE-proximal, HOCOMOCO, ReMap, DoRothEA confidence C]; Gata2 [HOCOMOCO, PAZAR, DoRothEA confidence C]; Sox9 [ReMap, DoRothEA confidence D]